Pathway: Purine metabolism - Dactylococcopsis salina
KEGG pathway dsl00230
Organism: Dactylococcopsis salina (Prokaryotes > Bacteria > Cyanobacteriota > Dactylococcopsis)
Genes are placed on KEGG's reference pathway by orthology. The organism may not use every step.
Only part of this genome's gene assignments is listed here.
Class: Metabolism > Nucleotide metabolism

## Reactions
5'-Phosphoribosyl-N-formylglycinamide => 2-(Formamido)-N1-(5'-phosphoribosyl)acetamidine. ATP + 5'-Phosphoribosyl-N-formylglycinamide + L-Glutamine + H2O <=> ADP + Orthophosphate + 2-(Formamido)-N1-(5'-phosphoribosyl)acetamidine + L-Glutamate (R04463, EC 6.3.5.3). Catalysed by phosphoribosylformylglycinamidine synthase subunit PurQ / glutaminase: Dacsa_0453; phosphoribosylformylglycinamidine synthase subunit PurL: Dacsa_0882.
IMP => Inosine. IMP + H2O <=> Inosine + Orthophosphate (R01126, EC 3.1.3.5). Catalysed by 5'/3'-nucleotidase: Dacsa_0879, Dacsa_1827.
AMP => Adenosine. AMP + H2O <=> Adenosine + Orthophosphate (R00183, EC 3.1.3.5). Catalysed by 5'/3'-nucleotidase: Dacsa_0879, Dacsa_1827.
IMP => N6-(1,2-Dicarboxyethyl)-AMP. GTP + IMP + L-Aspartate <=> GDP + Orthophosphate + N6-(1,2-Dicarboxyethyl)-AMP (R01135, EC 6.3.4.4). Catalysed by adenylosuccinate synthase: Dacsa_2700.
GMP => Guanosine. GMP + H2O <=> Guanosine + Orthophosphate (R01227, EC 3.1.3.5). Catalysed by 5'/3'-nucleotidase: Dacsa_0879, Dacsa_1827.
D-Ribose 5-phosphate => 5-Phospho-alpha-D-ribose 1-diphosphate. ATP + D-Ribose 5-phosphate <=> AMP + 5-Phospho-alpha-D-ribose 1-diphosphate (R01049, EC 2.7.6.1). Catalysed by ribose-phosphate pyrophosphokinase: Dacsa_1206.
1-(5'-Phosphoribosyl)-5-amino-4-imidazolecarboxamide <=> 5-Amino-4-imidazolecarboxyamide. 1-(5'-Phosphoribosyl)-5-amino-4-imidazolecarboxamide + Diphosphate <=> 5-Amino-4-imidazolecarboxyamide + 5-Phospho-alpha-D-ribose 1-diphosphate (R04378, EC 2.4.2.7). Catalysed by adenine phosphoribosyltransferase: Dacsa_1068.
dAMP <=> Deoxyadenosine. dAMP + H2O <=> Deoxyadenosine + Orthophosphate (R02088, EC 3.1.3.5). Catalysed by 5'/3'-nucleotidase: Dacsa_0879, Dacsa_1827.
AMP <=> Adenine. AMP + Diphosphate <=> Adenine + 5-Phospho-alpha-D-ribose 1-diphosphate (R00190, EC 2.4.2.7). Catalysed by adenine phosphoribosyltransferase: Dacsa_1068.
Xanthosine 5'-phosphate => Xanthosine. Xanthosine 5'-phosphate + H2O <=> Xanthosine + Orthophosphate (R02719, EC 3.1.3.5). Catalysed by 5'/3'-nucleotidase: Dacsa_0879, Dacsa_1827.
Urea => HCO3- + Ammonia. Urea + 2 H2O <=> HCO3- + 2 Ammonia (R13420, EC 3.5.1.5). Catalysed by urease subunit alpha: Dacsa_1611; urease subunit beta: Dacsa_1330.
3',5'-Cyclic AMP => AMP. 3',5'-Cyclic AMP + H2O <=> AMP (R00191, EC 3.1.4.53). Catalysed by 3',5'-cyclic-AMP phosphodiesterase: Dacsa_0802.
ATP => dATP. dATP + Thioredoxin disulfide + H2O <=> ATP + Thioredoxin (R02014, EC 1.17.4.2). Catalysed by ribonucleotide reductase, class II: Dacsa_2534.
dGMP <=> Deoxyguanosine. dGMP + H2O <=> Deoxyguanosine + Orthophosphate (R01968, EC 3.1.3.5). Catalysed by 5'/3'-nucleotidase: Dacsa_0879, Dacsa_1827.
GTP => Guanosine 3'-diphosphate 5'-triphosphate. ATP + GTP <=> AMP + Guanosine 3'-diphosphate 5'-triphosphate (R00429, EC 2.7.6.5). Catalysed by GTP diphosphokinase / guanosine-3',5'-bis(diphosphate) 3'-diphosphatase: Dacsa_1168.
Guanosine 3',5'-bis(diphosphate) <=> GDP. Guanosine 3',5'-bis(diphosphate) + H2O <=> GDP + Diphosphate (R00336, EC 3.1.7.2). Catalysed by GTP diphosphokinase / guanosine-3',5'-bis(diphosphate) 3'-diphosphatase: Dacsa_1168.
GTP => dGTP. dGTP + Thioredoxin disulfide + H2O <=> GTP + Thioredoxin (R02020, EC 1.17.4.2). Catalysed by ribonucleotide reductase, class II: Dacsa_2534.
alpha-D-Ribose 1-phosphate <=> D-Ribose 5-phosphate (R01057, EC 5.4.2.2). Catalysed by phosphoglucomutase: Dacsa_2418.
3'-AMP => Adenosine. 3'-AMP + H2O <=> Adenosine + Orthophosphate (R01562, EC 3.1.3.6). Catalysed by 5'/3'-nucleotidase: Dacsa_0879, Dacsa_1827.
Guanosine 3'-phosphate => Guanosine. Guanosine 3'-phosphate + H2O <=> Guanosine + Orthophosphate (R02148, EC 3.1.3.6). Catalysed by 5'/3'-nucleotidase: Dacsa_0879, Dacsa_1827.

## Modules complete in this genome
De novo purine biosynthesis, PRPP + glutamine => IMP (M00048)
Adenine ribonucleotide biosynthesis, IMP => ADP,ATP (M00049)
PRPP biosynthesis, ribose-5P => PRPP (M00005)
